A KEGG organism pathway
Organism: Streptomyces glaucescens (Prokaryotes > Bacteria > Actinomycetota > Streptomyces)
Derived from the reference map by orthology, which does not show that the pathway is active here.

## Reaction sequence 1
(1) Pyruvate + Thiamin diphosphate => 2-(alpha-Hydroxyethyl)thiamine diphosphate. Pyruvate + Thiamin diphosphate <=> 2-(alpha-Hydroxyethyl)thiamine diphosphate + CO2 (R00014, EC 1.2.4.1). Catalysed by pyruvate dehydrogenase E1 component: aceE1 (SGLAU_09970), aceE2 (SGLAU_10900).
(2) 2-(alpha-Hydroxyethyl)thiamine diphosphate + Enzyme N6-(lipoyl)lysine <=> [Dihydrolipoyllysine-residue acetyltransferase] S-acetyldihydrolipoyllysine + Thiamin diphosphate (R03270, EC 1.2.4.1). Catalysed by pyruvate dehydrogenase E1 component: aceE1, aceE2.
(3) [Dihydrolipoyllysine-residue acetyltransferase] S-acetyldihydrolipoyllysine => Acetyl-CoA + Enzyme N6-(dihydrolipoyl)lysine. Acetyl-CoA + Enzyme N6-(dihydrolipoyl)lysine <=> CoA + [Dihydrolipoyllysine-residue acetyltransferase] S-acetyldihydrolipoyllysine (R02569, EC 2.3.1.12). Catalysed by pyruvate dehydrogenase E2 component (dihydrolipoyllysine-residue acetyltransferase): SGLAU_09955.
* Alternative to steps 1-3: Pyruvate => Acetyl-CoA. Pyruvate + CoA + NAD+ <=> Acetyl-CoA + CO2 + NADH + H+ (R00209, EC 1.2.1.104). Catalysed by pyruvate dehydrogenase E1 component: aceE1, aceE2; dihydrolipoyl dehydrogenase: lpdC (SGLAU_27175), SGLAU_09950; pyruvate dehydrogenase E2 component (dihydrolipoyllysine-residue acetyltransferase): SGLAU_09955.
(4) Enzyme N6-(dihydrolipoyl)lysine <=> Enzyme N6-(lipoyl)lysine. Enzyme N6-(dihydrolipoyl)lysine + NAD+ <=> Enzyme N6-(lipoyl)lysine + NADH + H+ (R07618, EC 1.8.1.4). Catalysed by dihydrolipoyl dehydrogenase: lpdC, SGLAU_09950.

## Reaction sequence 2
(1) Octanoyl-[acp] => [Lipoyl-carrier protein E2]-N6-octanoyl-L-lysine. Octanoyl-[acp] + Lipoyl-carrier protein E2 <=> [Lipoyl-carrier protein E2]-N6-octanoyl-L-lysine + Acyl-carrier protein (R12427, EC 2.3.1.181). Catalysed by lipoyl(octanoyl) transferase: lipB (SGLAU_10015).
(2) [Lipoyl-carrier protein E2]-N6-octanoyl-L-lysine => Enzyme N6-(dihydrolipoyl)lysine. [Lipoyl-carrier protein E2]-N6-octanoyl-L-lysine + [Fe-S] cluster scaffold protein carrying a [4Fe-4S]2+ cluster + 2 S-Adenosyl-L-methionine + 2 Reduced [2Fe-2S] ferredoxin + 8 H+ <=> Enzyme N6-(dihydrolipoyl)lysine + [Fe-S] cluster scaffold protein + 2 Hydrogen sulfide + 4 Fe2+ + 2 L-Methionine + 2 5'-Deoxyadenosine + 2 Oxidized [2Fe-2S] ferredoxin (R12423, EC 2.8.1.8). Catalysed by lipoyl synthase: lipA (SGLAU_10020).
(3) From the substrate of step 1: Octanoyl-[acp] => [Glycine cleavage system H]-N6-octanoyl-L-lysine. Octanoyl-[acp] + Glycine cleavage system H <=> [Glycine cleavage system H]-N6-octanoyl-L-lysine + Acyl-carrier protein (R12428, EC 2.3.1.181). Catalysed by lipoyl(octanoyl) transferase: lipB.
(4) [Glycine cleavage system H]-N6-octanoyl-L-lysine => Dihydrolipoylprotein. [Glycine cleavage system H]-N6-octanoyl-L-lysine + [Fe-S] cluster scaffold protein carrying a [4Fe-4S]2+ cluster + 2 S-Adenosyl-L-methionine + 2 Reduced [2Fe-2S] ferredoxin + 8 H+ <=> Dihydrolipoylprotein + [Fe-S] cluster scaffold protein + 2 Hydrogen sulfide + 4 Fe2+ + 2 L-Methionine + 2 5'-Deoxyadenosine + 2 Oxidized [2Fe-2S] ferredoxin (R12424, EC 2.8.1.8). Catalysed by lipoyl synthase: lipA.

## Reaction sequence 3
(1) Glycine + Lipoylprotein <=> [Protein]-S8-aminomethyldihydrolipoyllysine + CO2 (R03425, EC 1.4.4.2). Catalysed by glycine cleavage system P protein (glycine dehydrogenase): gcvP (SGLAU_05485).
(2) [Protein]-S8-aminomethyldihydrolipoyllysine + Tetrahydrofolate <=> Dihydrolipoylprotein + 5,10-Methylenetetrahydrofolate + Ammonia (R04125, EC 2.1.2.10). Catalysed by glycine cleavage system T protein (aminomethyltransferase): gcvT (SGLAU_23485).
(3) Dihydrolipoylprotein <=> Lipoylprotein. Dihydrolipoylprotein + NAD+ <=> Lipoylprotein + NADH + H+ (R03815, EC 1.8.1.4). Catalysed by dihydrolipoyl dehydrogenase: lpdC, SGLAU_09950.
(4) From the substrate of step 2: Glycine + Tetrahydrofolate => Ammonia + 5,10-Methylenetetrahydrofolate. Glycine + Tetrahydrofolate + NAD+ <=> 5,10-Methylenetetrahydrofolate + Ammonia + CO2 + NADH + H+ (R01221, EC 1.4.1.27). Catalysed by glycine cleavage system P protein (glycine dehydrogenase): gcvP; dihydrolipoyl dehydrogenase: lpdC, SGLAU_09950; glycine cleavage system T protein (aminomethyltransferase): gcvT; glycine cleavage system H protein: gcvH (SGLAU_23480).

## Further reactions
* Links Enzyme N6-(dihydrolipoyl)lysine + 2-Methylpropanoyl-CoA and [Dihydrolipoyllysine-residue (2-methylpropanoyl)transferase] S-(2-methylpropanoyl)dihydrolipoyllysine. 2-Methylpropanoyl-CoA + Enzyme N6-(dihydrolipoyl)lysine <=> CoA + [Dihydrolipoyllysine-residue (2-methylpropanoyl)transferase] S-(2-methylpropanoyl)dihydrolipoyllysine (R02662, EC 2.3.1.168). Catalysed by 2-oxoisovalerate dehydrogenase E2 component (dihydrolipoyl transacylase): SGLAU_17585, SGLAU_17510.
* Links Enzyme N6-(dihydrolipoyl)lysine + (S)-2-Methylbutanoyl-CoA and [Dihydrolipoyllysine-residue (2-methylpropanoyl)transferase] S-(2-methylbutanoyl)dihydrolipoyllysine. (S)-2-Methylbutanoyl-CoA + Enzyme N6-(dihydrolipoyl)lysine <=> CoA + [Dihydrolipoyllysine-residue (2-methylpropanoyl)transferase] S-(2-methylbutanoyl)dihydrolipoyllysine (R03174, EC 2.3.1.168). Catalysed by 2-oxoisovalerate dehydrogenase E2 component (dihydrolipoyl transacylase): SGLAU_17585, SGLAU_17510.
* Links Enzyme N6-(dihydrolipoyl)lysine + 3-Methylbutanoyl-CoA and [Dihydrolipoyllysine-residue (2-methylpropanoyl)transferase] S-(3-methylbutanoyl)dihydrolipoyllysine. 3-Methylbutanoyl-CoA + Enzyme N6-(dihydrolipoyl)lysine <=> CoA + [Dihydrolipoyllysine-residue (2-methylpropanoyl)transferase] S-(3-methylbutanoyl)dihydrolipoyllysine (R04097, EC 2.3.1.168). Catalysed by 2-oxoisovalerate dehydrogenase E2 component (dihydrolipoyl transacylase): SGLAU_17585, SGLAU_17510.
* 2-Oxoglutarate + Thiamin diphosphate => 3-Carboxy-1-hydroxypropyl-ThPP. 2-Oxoglutarate + Thiamin diphosphate <=> 3-Carboxy-1-hydroxypropyl-ThPP + CO2 (R00621, EC 1.2.4.2). Catalysed by multifunctional 2-oxoglutarate metabolism enzyme: kgd (SGLAU_22740).
* 3-Carboxy-1-hydroxypropyl-ThPP + Enzyme N6-(lipoyl)lysine <=> [Dihydrolipoyllysine-residue succinyltransferase] S-succinyldihydrolipoyllysine + Thiamin diphosphate (R03316, EC 1.2.4.2). Catalysed by multifunctional 2-oxoglutarate metabolism enzyme: kgd.
* Links Thiamin diphosphate + 3-Methyl-2-oxobutanoic acid and 2-Methyl-1-hydroxypropyl-ThPP. 3-Methyl-2-oxobutanoic acid + Thiamin diphosphate <=> 2-Methyl-1-hydroxypropyl-ThPP + CO2 (R07599, EC 1.2.4.4). Catalysed by 2-oxoisovalerate dehydrogenase E1 component subunit alpha: bkdA (SGLAU_17500), SGLAU_17575; 2-oxoisovalerate dehydrogenase E1 component subunit beta: pdhB (SGLAU_17580), bkdB (SGLAU_17505).
* Links 2-Methyl-1-hydroxypropyl-ThPP + Enzyme N6-(lipoyl)lysine and Thiamin diphosphate + [Dihydrolipoyllysine-residue (2-methylpropanoyl)transferase] S-(2-methylpropanoyl)dihydrolipoyllysine. 2-Methyl-1-hydroxypropyl-ThPP + Enzyme N6-(lipoyl)lysine <=> [Dihydrolipoyllysine-residue (2-methylpropanoyl)transferase] S-(2-methylpropanoyl)dihydrolipoyllysine + Thiamin diphosphate (R07600, EC 1.2.4.4). Catalysed by 2-oxoisovalerate dehydrogenase E1 component subunit alpha: bkdA, SGLAU_17575; 2-oxoisovalerate dehydrogenase E1 component subunit beta: pdhB, bkdB.
* Links Thiamin diphosphate + 4-Methyl-2-oxopentanoate and 3-Methyl-1-hydroxybutyl-ThPP. 4-Methyl-2-oxopentanoate + Thiamin diphosphate <=> 3-Methyl-1-hydroxybutyl-ThPP + CO2 (R07601, EC 1.2.4.4). Catalysed by 2-oxoisovalerate dehydrogenase E1 component subunit alpha: bkdA, SGLAU_17575; 2-oxoisovalerate dehydrogenase E1 component subunit beta: pdhB, bkdB.
* Links 3-Methyl-1-hydroxybutyl-ThPP + Enzyme N6-(lipoyl)lysine and Thiamin diphosphate + [Dihydrolipoyllysine-residue (2-methylpropanoyl)transferase] S-(3-methylbutanoyl)dihydrolipoyllysine. 3-Methyl-1-hydroxybutyl-ThPP + Enzyme N6-(lipoyl)lysine <=> [Dihydrolipoyllysine-residue (2-methylpropanoyl)transferase] S-(3-methylbutanoyl)dihydrolipoyllysine + Thiamin diphosphate (R07602, EC 1.2.4.4). Catalysed by 2-oxoisovalerate dehydrogenase E1 component subunit alpha: bkdA, SGLAU_17575; 2-oxoisovalerate dehydrogenase E1 component subunit beta: pdhB, bkdB.
* Links Thiamin diphosphate + (S)-3-Methyl-2-oxopentanoic acid and 2-Methyl-1-hydroxybutyl-ThPP. (S)-3-Methyl-2-oxopentanoic acid + Thiamin diphosphate <=> 2-Methyl-1-hydroxybutyl-ThPP + CO2 (R07603, EC 1.2.4.4). Catalysed by 2-oxoisovalerate dehydrogenase E1 component subunit alpha: bkdA, SGLAU_17575; 2-oxoisovalerate dehydrogenase E1 component subunit beta: pdhB, bkdB.
* Links 2-Methyl-1-hydroxybutyl-ThPP + Enzyme N6-(lipoyl)lysine and Thiamin diphosphate + [Dihydrolipoyllysine-residue (2-methylpropanoyl)transferase] S-(2-methylbutanoyl)dihydrolipoyllysine. 2-Methyl-1-hydroxybutyl-ThPP + Enzyme N6-(lipoyl)lysine <=> [Dihydrolipoyllysine-residue (2-methylpropanoyl)transferase] S-(2-methylbutanoyl)dihydrolipoyllysine + Thiamin diphosphate (R07604, EC 1.2.4.4). Catalysed by 2-oxoisovalerate dehydrogenase E1 component subunit alpha: bkdA, SGLAU_17575; 2-oxoisovalerate dehydrogenase E1 component subunit beta: pdhB, bkdB.
* [Dihydrolipoyllysine-residue succinyltransferase] S-succinyldihydrolipoyllysine => Succinyl-CoA + Enzyme N6-(dihydrolipoyl)lysine. Succinyl-CoA + Enzyme N6-(dihydrolipoyl)lysine <=> CoA + [Dihydrolipoyllysine-residue succinyltransferase] S-succinyldihydrolipoyllysine (R02570, EC 2.3.1.61). Catalysed by multifunctional 2-oxoglutarate metabolism enzyme: kgd.

This pathway is Lipoic acid metabolism - Streptomyces glaucescens.
KEGG pathway sgu00785
Class: Metabolism > Metabolism of cofactors and vitamins

## Modules complete in this genome
* Glycine cleavage system (M00621)
* Pyruvate oxidation, pyruvate => acetyl-CoA (M00307)
* Lipoic acid biosynthesis, plants and bacteria, octanoyl-ACP => dihydrolipoyl-E2/H (M00881)
